# Integrated stress response (ISR) signaling pathway - Beggiatoa leptomitoformis
KEGG pathway blep04156
Organism: Beggiatoa leptomitoformis (Prokaryotes > Bacteria > other Gammaproteobacteria > Beggiatoa)
The steps and any description are KEGG's general ones. This genome's genes are matched to them by orthology.
Class: Cellular Processes > Cell growth and death

Genes:
- htpG (AL038_17725): molecular chaperone HtpG [K04079]
- AL038_00760: tRNA-Ile [K14230]
- AL038_08515: tRNA-Met [K14230]
- AL038_18135: tRNA-Met [K14230]
- dnaK (AL038_10275): molecular chaperone DnaK [K04043]
- AL038_15090: Hsp70 family protein [K04043]
- groL (AL038_12865): chaperonin GroEL [K04077; EC 5.6.1.7]
- groL (AL038_16900): chaperonin GroEL [K04077; EC 5.6.1.7]
